L-lysine degradation via saccharopine pathway in Neurospora crassa OR74A

Class: Amino-acid degradation. Proteins placed by automatic annotation (unreviewed entries).

Other members. Genes: NCU02438 (Q7S3Y3)
